L-serine biosynthesis II

Organism: Capsella grandiflora
Source: CgrandifloraCyc enzyme list, placed on PMN pathways by enzyme name (computationally predicted pathway/genome database)
The source copy stores no step order; order and directions below are inferred from shared metabolites.

Reactions in order:
1. H2O + 3-phospho-D-glycerate => D-glycerate + phosphate (EC 3.1.3.38; 3-PHOSPHOGLYCERATE-PHOSPHATASE-RXN; location: periplasm (sensu Gram-negative Bacteria))
   no enzyme is linked to this step in the database
2. D-glycerate + NAD(P)+ <=> hydroxypyruvate + NAD(P)H + H+ (EC 1.1.1.81; HYDROXYPYRUVATE-REDUCTASE-RXN)
   enzyme: hydroxypyruvate reductase, encoded by Cagra.0568s0166, Cagra.4006s0009, Cagra.0050s0137, Cagra.0853s0003, Cagra.7254s0014
3. glycine + hydroxypyruvate <=> glyoxylate + L-serine (EC 2.6.1.45; SERINE-GLYOXYLATE-AMINOTRANSFERASE-RXN)
   enzyme: serine-glyoxylate aminotransferase, encoded by Cagra.6946s0001
4. L-alanine + hydroxypyruvate <=> pyruvate + L-serine (EC 2.6.1.51; SERINE--PYRUVATE-AMINOTRANSFERASE-RXN)
   no enzyme is linked to this step in the database
   follows step 2

Genes (6): Cagra.0568s0166, Cagra.4006s0009, Cagra.0050s0137, Cagra.0853s0003, Cagra.7254s0014, Cagra.6946s0001

Identifier: PWY-8011
Synonyms: glycerate–serine pathway
Pathway class: L-serine Biosynthesis
Linked pathways: 3-phospho-D-glycerate -> glycolysis IV (plant cytosol)
Expected taxonomic range: Viridiplantae
Expected taxonomic range: Viridiplantae
References: PMID 29593770, 10970181, 9177031, 21205613, 23098902, 13385257, 4315933

Summary (from the reference record of this pathway):
General Background L-serine biosynthesis is a major metabolic pathway in many organisms. Its end product, L-serine, is not only used in protein synthesis, but also as a precursor for the biosynthesis of glycine, cysteine, tryptophan, and phospholipids. In addition, it directly or indirectly serves as a source of one-carbon units for the biosynthesis of various compounds. Three different L-serine biosynthetic pathways operate in plants. The best studied pathway occurs in relation to photorespiration, where serine is formed from two molecules of glycine. Another pathway, which operates in plastids and forms 3-phosphooxypyruvate as an intermediate, is described in L-serine biosynthesis I. The third pathway, described here, is initiated in the cytosol and involves a (R)-glycerate intermediate. Sbout This Pathway The glycerate–serine pathway is initiated in the cytosol by the enzyme EC 3.1.3.38, 3-phosphoglycerate phosphatase (PGA phosphatase). This enzyme, which has been described in 1971 [PMID 10970181], has not been studied since and the gene encoding it is not known yet. The enzyme has a broad specificity, but 3-phospho-D-glycerate is its preferred substrate. It is confined to the cytosol and is active at low pH (optimum pH 5.9). Its activity was found high in a C4 plant (sorghum), where serine formation via the photorespiratory pathway is very limited due to a low or absent photorespiration. So far PGA phosphatase has only been reported from plants. The second step of the pathway is catalyzed by isoforms of glycerate dehydrogenase/hydroxypyruvate reductases (HPRs). Three isoforms of hydroxypyruvate reductase have been described in plants - a peroxisomal form (HPR1) [PMID 9177031], a cytosolic form (HPR2) [PMID 3548703, 3281657, 16667010, 2039466, 18952776], and a plastidal form (HPR3) [PMID 16666441, 21205613]. While the cytosolic isoform is the most relevant to this cytosolic pathway, it is not impossible that the pathway occurs under certain conditions also in the peroxisome or plastid [PMID 29593770]. Enzymes catalyzing the last step of the pathway, aminotransferases that form L-serine from hydroxypyruvate, exist in the peroxisome, cytosol and plastid [PMID 21205613]. The reaction can proceed with either L-alanine (EC 2.6.1.51, serine—pyruvate transaminase) or glycine (EC 2.6.1.45, serine—glyoxylate transaminase) as the amino group donor. The Arabidopsis enzyme AGT1, which is classified as EC 2.6.1.14, asparagine—oxo-acid transaminase, can transaminate hydroxypyruvate using L-alanine, L-asparagine, glycine and other amino acids [PMID 23098902]. While the first enzyme of the pathway has so far been described only from plants, the later steps of the pathway, resulting in the production of L-serine from (R)-glycerate, have been described from animals [PMID 13385257] and bacteria [PMID 4315933].
